# 476884 targets

Organism: Arabidopsis lyrata
Source: PlantRegMap
Method: promoter scan with the factor's binding motif, no further support

Genes with the motif in their promoter (405):
311931 312054 313033 313871 314880 316612 317457 317466 317848 318480 320178 322367 323420 323669 324042 324460 325294 325857 327908 330452 331330 332000 332797 333388 336541
336890 337343 340511 340965 341262 341554 342373 343200 344051 344669 345468 350135 350417 351855 352092 352174 353309 355584 358356 358384 358858 470196 470200 470302 470695
470810 470881 471106 471124 471244 471685 472168 472202 472220 472526 472619 472662 473161 473311 473716 473901 474106 475086 475364 475455 475472 475488 475501 475932 476003
476175 476752 476787 477403 477926 477966 478057 478305 478464 478465 478475 478579 478856 478884 478971 479073 479252 479325 479501 479523 479845 479891 480001 480911 481070
481239 481296 481434 481702 481961 482064 482492 482864 483095 484098 484112 484344 484508 484968 485169 485609 485806 485811 486690 486691 486840 486893 486904 487053 487079
487223 487518 487674 488117 488142 488304 488346 488907 489075 489300 489361 489362 489814 489818 489855 490036 490075 490080 490837 490882 490934 491007 491023 491060 491154
491582 491683 491815 491816 492869 492896 493065 493145 493233 493467 493473 493828 494053 494224 494231 494401 495191 495386 495668 496047 496327 496518 496623 496682 496683
496822 887477 887901 888434 888447 888624 888785 889135 889656 891118 891222 891933 891959 891979 892431 892758 893082 894292 894641 894706 894848 895170 895293 896256 896306
896310 896412 896735 896757 897210 897324 897351 897878 899060 899744 899849 899870 899881 900118 900138 900413 900741 902234 903923 903959 904144 904725 904917 905006 905205
905222 905514 905520 905525 905623 905663 906126 907180 907544 907564 907710 908477 908513 909638 910348 911216 912355 912760 912819 912828 912905 912913 913003 913391 913424
913598 913806 913964 914068 915144 915897 916233 916250 917615 918895 918924 919092 919385 919388 919505 919738 919763 919860 920007 920104 920643 920650 920737 921341 921362
921531 921631 922444 922577 922951 923008 923329 923726 923800 923839 924078 924080 924687 925061 925208 925286 925744 925761 925800 926121 926207 926279 926293 926474 926502
926503 926504 926990 927049 927052 927402 927596 927597 927622 927661 927786 929216 929239 930149 930298 930310 930482 930499 930649 931357 931392 931489 931502 931814 932085
932307 932338 932427 932616 932690 933138 933503 933769 934322 934323 934330 935487 935489 935920 936022 936049 936255 936256 936456 936491 936938 937299 937500 937948 938022
938107 938499 938506 939352 939353 940072 940606 940635 940756 940881 941255 941374 941400 941404 941861 941909 942058 942728 942788 942841 943189 943328 943991 945706 946602
946959 947150 947151 947377 947495 947711 948148 948161 948195 948265 948403 948820 949560 949921 950025 950300 950744 950930 950934 950944 951414 951580 951673 951976 952035
952051 952184 952267 952450 952585
